Gut microbiome atlas model msp_0394: Tryptophan metabolism
Organism: unclassified Parabacteroides (metagenomic species pangenome msp_0394)
6 reactions.
The model file names no subsystems; reactions are grouped by the subsystem or pathway that their identifiers have in BiGG, VMH, KEGG or MetaCyc, so a group may be only a fragment of its pathway.

- H2O + Formylanthranilate <-> Formate + H+ + Anthranilate in the cytosol. N-Formylanthranilate amidohydrolase (EC 3.5.1.9), no gene assigned.
- H2O + N-Formylkynurenine <-> Formate + H+ + L-Kynurenine in the cytosol. N-Formyl-L-kynurenine amidohydrolase (EC 3.5.1.9), no gene assigned.
- H2O + 5-Hydroxy-N-formylkynurenine <-> Formate + H+ + 5-Hydroxykynurenine in the cytosol. Aryl-formylamine amidohydrolase (EC 3.5.1.9), no gene assigned.
- 2 H2O + 3-Indoleacetonitrile <-> NH3 + Indoleacetate in the cytosol. 3-Indoleacetonitrile aminohydrolase (EC 3.5.5.1), no gene assigned.
- H2O + Indole-3-acetamide -> NH3 + Indoleacetate in the cytosol. Indole-3-acetamide amidohydrolase (EC 3.5.1.4), no gene assigned.
- 4 O2 + 2 3-Hydroxyanthranilate -> 2 H2O2 + 2 O2- + Cinnavalininate in the cytosol. Hydorogen-peroxide:hydrogen-peroxide oxidoreductase (EC 1.11.1.6), no gene assigned.